# miR-129-3p (seed AGCCCUU)

Organism: Rattus norvegicus
Source: TargetScanHuman 8.0
Method: default predictions from seed matches in 3' UTRs; a lower score predicts stronger repression; sites lie in this species' sequence aligned to the human 3' UTR, and genes are matched by the human symbol

Members: rno-miR-129-1-3p AAGCCCUUACCCCAAAAAG; rno-miR-129-2-3p AAGCCCUUACCCCAAAAAGCAU

Cumulative weighted context++ score -0.4 or lower (40):
- Gpr75 (G protein-coupled receptor 75)
- Spata2 (spermatogenesis associated 2)
- Arap2 (ArfGAP with RhoGAP domain, ankyrin repeat and PH domain 2)
- Gprin2 (G protein regulated inducer of neurite outgrowth 2)
- TMEM257
- Kpna4 (karyopherin subunit alpha 4)
- Mycl (MYCL proto-oncogene, bHLH transcription factor)
- Dgki (diacylglycerol kinase, iota)
- Zbtb44 (zinc finger and BTB domain containing 44)
- Pkia (cAMP-dependent protein kinase inhibitor alpha)
- Frmd3 (FERM domain containing 3)
- Sox4 (SRY-box transcription factor 4)
- Rcan2 (regulator of calcineurin 2)
- Mmp19 (matrix metallopeptidase 19)
- Klhl28 (kelch-like family member 28)
- LHFP
- Memo1 (mediator of cell motility 1)
- Prkce (protein kinase C, epsilon)
- Aif1l (allograft inflammatory factor 1-like)
- Fam124a (family with sequence similarity 124 member A)
- Snx6 (sorting nexin 6)
- Camkk2 (calcium/calmodulin-dependent protein kinase kinase 2)
- Hrk (harakiri, BCL2 interacting protein)
- Fryl (FRY like transcription coactivator)
- Mapk3 (mitogen activated protein kinase 3)
- Nfatc2ip (nuclear factor of activated T-cells 2 interacting protein)
- Ankrd52 (ankyrin repeat domain 52)
- Selenov (selenoprotein V)
- Klhl13 (kelch-like family member 13)
- Tlcd5 (TLC domain containing 5)
- Cacng8 (calcium voltage-gated channel auxiliary subunit gamma 8)
- Cdc42bpg (CDC42 binding protein kinase gamma)
- Pxmp4 (peroxisomal membrane protein 4)
- Ccp110 (centriolar coiled-coil protein 110)
- Tmem100 (transmembrane protein 100)
- Gpr39 (G protein-coupled receptor 39)
- Caln1 (calneuron 1)
- Ablim1 (actin-binding LIM protein 1)
- Vps25 (vacuolar protein sorting 25 homolog)
- Peli3 (pellino E3 ubiquitin protein ligase family member 3)

Score from -0.4 to -0.2 (159):
Vangl2, Gpc1, Rnf149, Nhsl2, Ssh3, Bace1, Rps6kb1, Bcl7a, Mmp16, Cib2, Nudc, Cpeb1, Cntn2, Slc48a1, Grin2b, Gabra1, Dolpp1, Ythdc2, Zfp609, Stt3b, Agpat4, Scn3b, Stx6, Map2k4, Fem1c,
Numbl, Ppp1r14c, Zbtb20, USP6, Hectd1, Elovl1, Pnisr, Hmgcs1, St8sia4, Sbk1, Nup58, Mcmbp, Heatr6, Szrd1, Unk, Tgm6, Nmnat2, Ptar1, Rchy1, Rhobtb1, Fam13b, Zc3h7b, Ppm1d, St8sia1, Smad3,
Ubr7, Gna13, Dipk1a, Yes1, Bzw1, Egln1, Pou3f3, H3f3b, Flrt2, Rcbtb2, Bean1, Mfap3, Mapt, Dlgap4, Arpc4, Zhx2, Rap1b, Trib1, Prep, Map3k1, Zfp516, Ca7, Homer2, Bnip3l, Dnajc14,
Nln, Cirsr, Camsap2, St3gal2, Dok4, Sec24c, Nfe2l1, Mcu, Ado, Peli2, Mvb12b, C9orf69, Dact1, Atxn7l3b, Ptger4, Sacs, Hs3st4, Gpd1l, Efna5, Plcxd3, C2orf53, KIAA1024, Fam171b, Shisa7, Egln3,
Trps1, Ammecr1l, Nup98, Sec63, Nptn, Dnajb5, Dcun1d3, Tmem181, Foxb1, Gnaq, Gmfb, Syngr2, Fam220a, Traf4, Mpzl1, Runx2, Tamalin, Tet3, Grpel2, C14orf28, Rgs17, Klhl9, Trpm3, Btbd7, Ank1,
Dedd, Grin2d, Fmnl2, Prpf39, Phtf2, Msi1, E2f5, Jph4, Kl, Syt4, Tbc1d22b, Zbtb41, Ppp6c, Ifitm10, Fbxo36, Ablim3, Myef2, Nalf1, Sema6b, Klf12, Klhl20, Rasal2, Fam117b, Lrp6, Pik3ip1,
Cacna1i, Fam135b, C14orf1, Myrf, KIAA1217, Shisa6, Znrf3, Cacna1e, Eif3j

Score weaker than -0.2, or not scored (207):
Abhd13, Acat2, Adra2c, Agps, Ankrd33b, Aph1b, Arhgef12, ARPC4-TTLL3, Arpc5l, Atg4b, Azin1, Baalc, Birc6, Bmper, Bmpr2, C1h6orf120, C1orf21, Cacna1b, Cacna1d, Cacnb4, Cacng2, Camk2n1, Caskin1, Cbx6, Ccnt1,
Cd34, Cdk1, Celf2, Cenpb, Cnot6, Cnot6l, Cpsf2, Creb1, Crispld2, Ctdnep1, Ctif, Dcaf10, Dcc, Ddn, Dgkh, Dlgap2, Dlk1, Dmxl1, Dnaja4, Dusp16, Dyrk2, Dyrk3, E2f3, Eef2k, Elavl3,
Eml6, Entpd7, Eps15, Erbin, Esyt2, Fbrs, Fbxo10, Fkbp15, Fnbp1l, Fndc5, Frs2, Fto, Fubp1, Furin, Fut8, Gabbr2, Gnai2, Gpm6b, Gpr137c, Gramd1b, Grin2a, Gse1, Hey1, Heyl, Hipk2,
Hnrnpa3, Hnrnpu, Hsph1, Igf2bp1, Igfbpl1, Ikzf3, Il10ra, Ildr2, Ino80, Ip6k1, Itga11, Kcnb1, Kcnc3, Kdm3b, KIAA0226L, Klf3, Kmt2a, Krt222, Lhx4, Lin7a, Lpgat1, Luzp1, Mapk10, Marchf6, Mark2,
Med1, Mef2a, Mex3a, Mideas, Mocs1, Msantd4, Msi2, Mxd1, N4bp1, Nacc2, Nav2, Nbea, Ncoa1, Ndst4, Nek1, Nfat5, Nfia, Nlrc5, Nr3c1, Nr6a1, Nrp1, Nsd1, Nucks1, Nufip2, Osbpl10,
Pag1, Pak2, Parp1, Pcdh1, Pds5a, Pex6, Phf21a, Plpp3, Plxna4, Plxnc1, POM121C, Ppp1r13b, Prss33, Ptpn3, Ptx4, Pura, Pus7, Rab5b, Rangap1, Rbfox3, Rbms3, Reep1, Rfx7, Rictor, Rims1,
Rims3, Rnf34, Robo1, RP1-170O19.20, Sec14l1, Senp1, Senp2, Sestd1, Setd1b, Sgcb, Sh2b1, Slain2, Slc16a14, Slc24a2, Slc4a4, Slc68a1, Smim14, Smtnl2, Son, Spcs3, Spock1, Spry4, Srgap2, Srl, Srpk1,
Syt2, Syt9, Tanc2, Tfap2b, Timp4, Tm9sf3, Tmem151b, Tmem33, Tmem64, Tmf1, Tmtc4, Tnpo3, Tnrc6b, Tp53inp2, Traf3, Txlng, Uhmk1, Usp13, Usp25, Usp32, Vti1a, Wasf2, Wdr26, Wnk3, Xkr4,
Xylt1, Zbtb38, Zbtb43, Zfp148, Zfp423, Zfp652, Zfp704
